# RNA biosynthesis > transcriptional regulation > MYB  transcription factor superfamily > transcription factor (MYB)

Organism: Brachypodium distachyon
Source: MapMan bin assignment (PLAZA 5.0)

Genes assigned to this bin (116):
LOC100830968, LOC100828336, LOC100821658, LOC100844971, LOC104584433, LOC100826013, LOC100829213, LOC100828847, LOC100821467, LOC100842747, LOC100841283, LOC100837713, LOC100838163, LOC100837419, LOC100831814, LOC112270764, LOC100845496, LOC100839418, LOC100825980, LOC100836853, LOC100828563, LOC100834868, LOC104583495, LOC100846398, LOC100842957,
LOC100824371, LOC100826913, LOC100843050, LOC100845362, LOC100824326, LOC100842650, LOC100843675, LOC100845090, LOC100826598, LOC100833219, LOC100833140, LOC100828549, LOC100831444, LOC100823903, LOC100843053, LOC100830305, LOC112269412, LOC100830325, LOC100837963, LOC100838764, LOC100835565, LOC100822603, LOC100829145, LOC100832441, LOC100834497,
LOC100832103, LOC100842162, LOC100841244, LOC100826254, LOC100831406, LOC100833183, LOC100824318, LOC100835240, LOC100827497, LOC100839870, LOC100842092, LOC104584172, LOC100822177, LOC100846095, LOC100824730, LOC100822397, LOC100835199, LOC100825541, LOC100840729, LOC100827361, LOC100835395, LOC104582109, LOC100843551, LOC100829735, LOC100843834,
LOC100828073, LOC100830017, LOC100838422, LOC100842686, LOC100838603, LOC100826772, LOC100826911, LOC100837447, LOC100838645, Bradi2g23339, LOC100836777, LOC100838726, LOC100837565, LOC100835967, LOC100840448, LOC100834958, LOC100820870, LOC112271777, LOC100835602, LOC100838021, LOC100822645, LOC100822592, LOC100836788, LOC100841187, LOC100834402,
LOC100821318, LOC100827463, Bradi2g48521, LOC100840827, LOC100836443, LOC100843336, LOC100831769, LOC100843421, LOC100844769, LOC100845481, LOC100830949, LOC100842335, LOC100835080, LOC112270741, LOC100841169, LOC100832735

Identifier: 15.5.2.1
Parent bin: RNA biosynthesis > transcriptional regulation > MYB  transcription factor superfamily
